A KEGG organism pathway
Organism: Parascardovia denticolens (Prokaryotes > Bacteria > Actinomycetota > Parascardovia)
Derived from the reference map by orthology, which does not show that the pathway is active here.

Reactions:
Riboflavin => FMN. ATP + Riboflavin <=> ADP + FMN (R00549, EC 2.7.1.26). Catalysed by riboflavin kinase / FMN adenylyltransferase: PSDT_1221.
FMN => FAD. ATP + FMN <=> Diphosphate + FAD (R00161, EC 2.7.7.2). Catalysed by riboflavin kinase / FMN adenylyltransferase: PSDT_1221.
Dimethylallyl diphosphate => Dimethylallyl phosphate. Dimethylallyl diphosphate + H2O <=> Dimethylallyl phosphate + Orthophosphate (R12896, EC 3.6.1.-). Catalysed by ADP-ribose diphosphatase: PSDT_0925.

Name of this pathway: Riboflavin metabolism - Parascardovia denticolens
KEGG pathway pdo00740
Class: Metabolism > Metabolism of cofactors and vitamins
